Organism: Trochodendron aralioides
Source: MapMan bin assignment (PLAZA 5.0)

Genes assigned to this bin (2):
- TAR629G1214
- TAR133G0005

MapMan bin: Carbohydrate metabolism > oxidative pentose phosphate pathway > non-oxidative phase > ribulose-phosphate 3-epimerase
Identifier: 3.9.2.2
Parent bin: Carbohydrate metabolism > oxidative pentose phosphate pathway > non-oxidative phase
